IMP biosynthesis via de novo pathway in Komagataeibacter swingsii

Class: Purine metabolism. Proteins placed by automatic annotation (unreviewed entries).

Sub-pathway: IMP from 5-formamido-1-(5-phospho-D-ribosyl)imidazole-4-carboxamide
Step 1 of 1: IMP cyclohydrolase (EC 3.5.4.10); phosphoribosylaminoimidazolecarboxamide formyltransferase (EC 2.1.2.3). Genes: purH (CFR76_04865, A0A2V4SEP9)
  IMP + H2O = 5-formamido-1-(5-phospho-D-ribosyl)imidazole-4-carboxamide [RHEA:18445]
  (6R)-10-formyltetrahydrofolate + 5-amino-1-(5-phospho-beta-D-ribosyl)imidazole-4-carboxamide = 5-formamido-1-(5-phospho-D-ribosyl)imidazole-4-carboxamide + (6S)-5,6,7,8-tetrahydrofolate [RHEA:22192]

Sub-pathway: N(1)-(5-phospho-D-ribosyl)glycinamide from 5-phospho-alpha-D-ribose 1-diphosphate
Step 1 of 2: amidophosphoribosyltransferase (EC 2.4.2.14). Genes: purF (CFR76_14665, A0A2V4S090)
  5-phospho-beta-D-ribosylamine + L-glutamate + diphosphate = 5-phospho-alpha-D-ribose 1-diphosphate + L-glutamine + H2O [RHEA:14905]
Step 2 of 2: phosphoribosylamine--glycine ligase (EC 6.3.4.13). Genes: purD (CFR76_14625, A0A2V4RLT1)
  5-phospho-beta-D-ribosylamine + glycine + ATP = N(1)-(5-phospho-beta-D-ribosyl)glycinamide + ADP + phosphate + H(+) [RHEA:17453]

Sub-pathway: N(2)-formyl-N(1)-(5-phospho-D-ribosyl)glycinamide from N(1)-(5-phospho-D-ribosyl)glycinamide (10-formyl THF route)
Step 1 of 1: phosphoribosylglycinamide formyltransferase 1 (EC 2.1.2.2). Genes: purN (CFR76_08160, A0A2V4RQ29)
  N(1)-(5-phospho-beta-D-ribosyl)glycinamide + (6R)-10-formyltetrahydrofolate = N(2)-formyl-N(1)-(5-phospho-beta-D-ribosyl)glycinamide + (6S)-5,6,7,8-tetrahydrofolate + H(+) [RHEA:15053]

Sub-pathway: 5-amino-1-(5-phospho-D-ribosyl)imidazole from N(2)-formyl-N(1)-(5-phospho-D-ribosyl)glycinamide
Step 1 of 2: phosphoribosylformylglycinamidine synthase (EC 6.3.5.3). Genes: purL (CFR76_09825, A0A2V4QXS4), purS (CFR76_09810, A0A2V4SBP6)
  N(2)-formyl-N(1)-(5-phospho-beta-D-ribosyl)glycinamide + L-glutamine + ATP + H2O = 2-formamido-N(1)-(5-O-phospho-beta-D-ribosyl)acetamidine + L-glutamate + ADP + phosphate + H(+) [RHEA:17129]
Step 1 of 2: phosphoribosylformylglycinamidine synthase (EC 6.3.5.3); glutaminase (EC 3.5.1.2). Genes: purQ (CFR76_09820, A0A2V4RB82)
  N(2)-formyl-N(1)-(5-phospho-beta-D-ribosyl)glycinamide + L-glutamine + ATP + H2O = 2-formamido-N(1)-(5-O-phospho-beta-D-ribosyl)acetamidine + L-glutamate + ADP + phosphate + H(+) [RHEA:17129]
  L-glutamine + H2O = L-glutamate + NH4(+) [RHEA:15889]
Step 2 of 2: phosphoribosylformylglycinamidine cyclo-ligase (EC 6.3.3.1). Genes: purM (CFR76_08165, A0A2V4R4Q5)
  2-formamido-N(1)-(5-O-phospho-beta-D-ribosyl)acetamidine + ATP = 5-amino-1-(5-phospho-beta-D-ribosyl)imidazole + ADP + phosphate + H(+) [RHEA:23032]

Sub-pathway: 5-amino-1-(5-phospho-D-ribosyl)imidazole-4-carboxylate from 5-amino-1-(5-phospho-D-ribosyl)imidazole (N5-CAIR route)
Step 1 of 2: 5-(carboxyamino)imidazole ribonucleotide synthase (EC 6.3.4.18). Genes: purK (CFR76_08295, A0A2V4S3T5)
  5-amino-1-(5-phospho-beta-D-ribosyl)imidazole + hydrogencarbonate + ATP = 5-carboxyamino-1-(5-phospho-D-ribosyl)imidazole + ADP + phosphate + 2 H(+) [RHEA:19317]
Step 2 of 2: 5-(carboxyamino)imidazole ribonucleotide mutase (EC 5.4.99.18). Genes: purE (CFR76_08300, A0A2V4RCC7)
  5-carboxyamino-1-(5-phospho-D-ribosyl)imidazole + H(+) = 5-amino-1-(5-phospho-D-ribosyl)imidazole-4-carboxylate [RHEA:13193]

Sub-pathway: 5-amino-1-(5-phospho-D-ribosyl)imidazole-4-carboxamide from 5-amino-1-(5-phospho-D-ribosyl)imidazole-4-carboxylate
Step 1 of 2: phosphoribosylaminoimidazolesuccinocarboxamide synthase (EC 6.3.2.6). Genes: purC (CFR76_09805, A0A2V4R0R9)
  5-amino-1-(5-phospho-D-ribosyl)imidazole-4-carboxylate + L-aspartate + ATP = (2S)-2-[5-amino-1-(5-phospho-beta-D-ribosyl)imidazole-4-carboxamido]succinate + ADP + phosphate + 2 H(+) [RHEA:22628]
Step 2 of 2: adenylosuccinate lyase (EC 4.3.2.2). Genes: CFR76_09795 (A0A2V4RL27)
  (2S)-2-[5-amino-1-(5-phospho-beta-D-ribosyl)imidazole-4-carboxamido]succinate = 5-amino-1-(5-phospho-beta-D-ribosyl)imidazole-4-carboxamide + fumarate [RHEA:23920]
  N(6)-(1,2-dicarboxyethyl)-AMP = fumarate + AMP [RHEA:16853]

Sub-pathway: formate from 10-formyl-5,6,7,8-tetrahydrofolate
Step 1 of 1: formyltetrahydrofolate deformylase (EC 3.5.1.10). Genes: purU (CFR76_11285, A0A2V4RGM7), purU (CFR76_04395, A0A2V4S648)
  (6R)-10-formyltetrahydrofolate + H2O = (6S)-5,6,7,8-tetrahydrofolate + formate + H(+) [RHEA:19833]
